Lipid IV(A) biosynthesis in Pseudomonas batumici

Class: Glycolipid biosynthesis. Proteins placed by automatic annotation (unreviewed entries).

Sub-pathway: lipid IV(A) from (3R)-3-hydroxytetradecanoyl-[acyl-carrier-protein] and UDP-N-acetyl-alpha-D-glucosamine
Step 1 of 6: acyl-[acyl-carrier-protein]--UDP-N-acetylglucosamine O-acyltransferase (EC 2.3.1.129). Genes: lpxA (UCMB321_1326, A0A0C2F1T1)
  a (3R)-hydroxyacyl-[ACP] + UDP-N-acetyl-alpha-D-glucosamine = a UDP-3-O-[(3R)-3-hydroxyacyl]-N-acetyl-alpha-D-glucosamine + holo-[ACP] [RHEA:67812]
Step 2 of 6: UDP-3-O-acyl-N-acetylglucosamine deacetylase (EC 3.5.1.108). Genes: lpxC (UCMB321_4505, A0A0C2I9S6)
  a UDP-3-O-[(3R)-3-hydroxyacyl]-N-acetyl-alpha-D-glucosamine + H2O = a UDP-3-O-[(3R)-3-hydroxyacyl]-alpha-D-glucosamine + acetate [RHEA:67816]
Step 4 of 6: UDP-2,3-diacylglucosamine diphosphatase (EC 3.6.1.54). Genes: lpxH (UCMB321_0197, A0A0C2IFN9)
  UDP-2-N,3-O-bis[(3R)-3-hydroxytetradecanoyl]-alpha-D-glucosamine + H2O = 2-N,3-O-bis[(3R)-3-hydroxytetradecanoyl]-alpha-D-glucosaminyl 1-phosphate + UMP + 2 H(+) [RHEA:25213]
Step 6 of 6: tetraacyldisaccharide 4'-kinase (EC 2.7.1.130). Genes: lpxK (UCMB321_1758, A0A0C2II09)
  a lipid A disaccharide + ATP = a lipid IVA + ADP + H(+) [RHEA:67840]
